Path2Models BMID000000142524: Zeatin biosynthesis
Organism: Erwinia pyrifoliae (strain DSM 12163 / CIP 106111 / Ep16/96)
1 reaction and 1 gene.
The model assigns no subsystems; reactions are grouped by the KEGG pathway of their KEGG reaction, so a group may be only a fragment of its pathway. Arrows are two-way because the pipeline did not curate directions.

1. delta2-isopentenyl-diphosphate:tRNA isopentenyltransferase, EC 2.5.1.75, 2.5.1.8
   Dimethylallyl diphosphate + polynucleotide ⇌ diphosphate(3-) + tRNA containing 6-isopentenyladenosine  (intracellular)
   Genes: EPYR_00521